Regulon: Pavir.2NG467400 targets (part 1 of 3)
Species: Panicum virgatum
Database: PlantRegMap
Method: promoter motif matches that lie in conserved elements or pass the FunTFBS conservation filter

Targets with a functional binding site (FunTFBS) (949):
Pavir.4NG307200 Pavir.7KG329300 Pavir.9KG360400 Pavir.4NG055100 Pavir.4KG091300 Pavir.J347200 Pavir.3NG111400 Pavir.2KG563000 Pavir.2NG100800 Pavir.1NG563000 Pavir.9NG118600 Pavir.7KG391000 Pavir.4KG344500 Pavir.6KG360500 Pavir.5NG153700 Pavir.3KG115800 Pavir.5NG000500 Pavir.1NG116100 Pavir.3NG213100 Pavir.9KG638400 Pavir.5KG337100 Pavir.5KG040100 Pavir.9KG541700 Pavir.2KG051100 Pavir.2NG352500
Pavir.2KG179800 Pavir.4NG134900 Pavir.6NG340200 Pavir.5KG315000 Pavir.3KG039400 Pavir.9NG056400 Pavir.7NG185000 Pavir.7NG366600 Pavir.1KG488500 Pavir.2KG101300 Pavir.4KG309400 Pavir.1NG500600 Pavir.5NG588900 Pavir.6KG238600 Pavir.1KG428200 Pavir.2KG037600 Pavir.9NG820300 Pavir.7KG178600 Pavir.2NG469600 Pavir.5KG043900 Pavir.4NG036100 Pavir.5KG440500 Pavir.3KG335500 Pavir.4KG138200 Pavir.5KG041900
Pavir.2KG416300 Pavir.1NG364000 Pavir.3NG102700 Pavir.8KG350700 Pavir.J424700 Pavir.7KG317100 Pavir.9NG469200 Pavir.1KG450300 Pavir.9NG645400 Pavir.J459400 Pavir.5NG284800 Pavir.1KG554200 Pavir.5NG113600 Pavir.5NG088400 Pavir.2KG154900 Pavir.4KG071200 Pavir.8NG285600 Pavir.5NG459100 Pavir.9KG353100 Pavir.3KG172900 Pavir.5KG387300 Pavir.9KG632900 Pavir.6NG202500 Pavir.2NG142600 Pavir.3KG257800
Pavir.3KG009300 Pavir.3KG117900 Pavir.4KG231500 Pavir.3KG097100 Pavir.8NG202800 Pavir.4KG038700 Pavir.2KG256800 Pavir.8KG370300 Pavir.2KG162000 Pavir.1NG289900 Pavir.2KG362400 Pavir.5KG321300 Pavir.4KG037800 Pavir.5KG265800 Pavir.5NG187800 Pavir.6KG145500 Pavir.2NG217700 Pavir.4KG034900 Pavir.7KG324100 Pavir.6KG409900 Pavir.8KG359200 Pavir.2KG054200 Pavir.3KG229700 Pavir.9NG729500 Pavir.3KG276400
Pavir.9KG359500 Pavir.6KG211200 Pavir.7NG231500 Pavir.J039600 Pavir.4NG116000 Pavir.6NG161900 Pavir.9KG112400 Pavir.3KG517600 Pavir.3KG559700 Pavir.5KG046300 Pavir.5KG315700 Pavir.3NG039900 Pavir.5NG424900 Pavir.7KG365200 Pavir.6NG306200 Pavir.5KG427300 Pavir.4KG348800 Pavir.3NG286700 Pavir.9NG615200 Pavir.1KG396300 Pavir.6NG277200 Pavir.4NG020800 Pavir.9NG432000 Pavir.5NG558800 Pavir.7KG338600
Pavir.9KG362100 Pavir.1NG091500 Pavir.6NG296500 Pavir.9KG448100 Pavir.3NG310500 Pavir.2KG190100 Pavir.6NG296600 Pavir.3KG433900 Pavir.6KG035100 Pavir.6KG392100 Pavir.8NG272200 Pavir.7NG181800 Pavir.7KG425100 Pavir.J708300 Pavir.J481400 Pavir.6NG070600 Pavir.7KG319900 Pavir.1NG426400 Pavir.1NG261100 Pavir.2NG561000 Pavir.5NG343600 Pavir.2NG235900 Pavir.6KG143200 Pavir.9KG002400 Pavir.7KG151600
Pavir.1NG474700 Pavir.1KG435000 Pavir.9KG071500 Pavir.9KG214900 Pavir.9NG362400 Pavir.9KG202700 Pavir.2NG401200 Pavir.4KG022400 Pavir.1KG545800 Pavir.9KG281700 Pavir.6NG256800 Pavir.3KG157600 Pavir.9NG734600 Pavir.1KG339800 Pavir.J732500 Pavir.9NG001900 Pavir.7NG192300 Pavir.1KG167100 Pavir.1KG088400 Pavir.5NG048700 Pavir.6KG147500 Pavir.9NG761700 Pavir.4NG213500 Pavir.2KG582900 Pavir.6NG020200
Pavir.9NG682500 Pavir.9KG327300 Pavir.5NG156800 Pavir.5KG629900 Pavir.4KG409200 Pavir.2KG575100 Pavir.9KG020700 Pavir.3NG207200 Pavir.8KG034100 Pavir.8KG051500 Pavir.4KG071300 Pavir.3KG329700 Pavir.7NG217200 Pavir.9NG283500 Pavir.7NG398600 Pavir.2KG473200 Pavir.9KG410200 Pavir.9KG529100 Pavir.J063700 Pavir.9NG739300 Pavir.1KG312300 Pavir.3KG185500 Pavir.2KG512000 Pavir.9NG690400 Pavir.5NG110400
Pavir.5KG030800 Pavir.5KG564700 Pavir.9NG676800 Pavir.6NG316900 Pavir.4KG228500 Pavir.9KG302800 Pavir.6KG018800 Pavir.8NG264100 Pavir.4NG039200 Pavir.3NG275100 Pavir.9NG535700 Pavir.3NG009800 Pavir.8NG331200 Pavir.9KG646200 Pavir.3KG522100 Pavir.1NG550300 Pavir.9NG281100 Pavir.2NG503000 Pavir.9KG267000 Pavir.7NG400700 Pavir.9KG396000 Pavir.5KG162900 Pavir.3KG464900 Pavir.5KG006800 Pavir.6KG109100
Pavir.J072500 Pavir.5KG731500 Pavir.J755700 Pavir.1KG541000 Pavir.9KG336300 Pavir.2NG392300 Pavir.7KG132600 Pavir.2KG281800 Pavir.1KG091000 Pavir.7NG250900 Pavir.9KG561700 Pavir.3KG513400 Pavir.1NG437000 Pavir.3KG182700 Pavir.1KG416900 Pavir.9KG086700 Pavir.3KG118500 Pavir.4NG020900 Pavir.7NG073100 Pavir.7KG289800 Pavir.6NG365000 Pavir.9KG098300 Pavir.1KG460200 Pavir.9KG267100 Pavir.J143600
Pavir.9KG388000 Pavir.6NG219900 Pavir.7NG258900 Pavir.5KG337000 Pavir.9KG415900 Pavir.8KG363100 Pavir.J500900 Pavir.5KG673000 Pavir.4NG100400 Pavir.1NG006800 Pavir.2NG201500 Pavir.3KG157700 Pavir.7NG147400 Pavir.1NG363100 Pavir.2NG392500 Pavir.9NG113900 Pavir.9KG074300 Pavir.2NG410800 Pavir.6KG401900 Pavir.2NG375600 Pavir.J596200 Pavir.1NG347900 Pavir.2NG646500 Pavir.5NG535200 Pavir.1NG060000
Pavir.9KG612200 Pavir.5KG211800 Pavir.6NG073600 Pavir.3KG109600 Pavir.3KG071300 Pavir.5KG777100 Pavir.1NG186400 Pavir.6NG314300 Pavir.3KG005800 Pavir.2NG060800 Pavir.5NG286900 Pavir.3KG100600 Pavir.J277900 Pavir.6KG048400 Pavir.4KG276300 Pavir.9NG476400 Pavir.1NG477800 Pavir.9NG759800 Pavir.2NG037000 Pavir.3NG169200 Pavir.1NG040500 Pavir.2NG182200 Pavir.9NG533800 Pavir.5KG537900 Pavir.9KG636500
Pavir.7NG208600 Pavir.5NG363500 Pavir.2NG540700 Pavir.8NG053200 Pavir.4KG313100 Pavir.8NG217000 Pavir.5NG150300 Pavir.2KG193000 Pavir.J096800 Pavir.2KG493000 Pavir.9KG411500 Pavir.3KG347900 Pavir.3NG031400 Pavir.4NG181600 Pavir.5KG408900 Pavir.3KG214200 Pavir.9NG834400 Pavir.3KG452100 Pavir.9NG465800 Pavir.9NG111800 Pavir.3NG125600 Pavir.9NG077800 Pavir.5KG713300 Pavir.3NG225900 Pavir.5KG626400
Pavir.9NG162600 Pavir.1NG377200 Pavir.1NG528000 Pavir.7NG372900 Pavir.9NG658300 Pavir.9NG419900 Pavir.9NG146100 Pavir.9NG636800 Pavir.3KG423500 Pavir.4KG084900 Pavir.3NG226000 Pavir.9NG656600 Pavir.3NG247800 Pavir.9NG044300 Pavir.5NG639200 Pavir.7KG109700 Pavir.J401700 Pavir.5KG048400 Pavir.7NG146800 Pavir.9NG796700 Pavir.9NG103900 Pavir.5KG231200 Pavir.9KG654600 Pavir.8KG051400 Pavir.4KG057400
Pavir.8NG075700 Pavir.9KG383000 Pavir.3KG469000 Pavir.2KG445800 Pavir.3KG120300 Pavir.9KG071400 Pavir.2NG568400 Pavir.6NG263100 Pavir.2NG597300 Pavir.9NG773800 Pavir.8NG043500 Pavir.8KG127200 Pavir.2NG352400 Pavir.5NG379000 Pavir.2NG533500 Pavir.J402700 Pavir.8KG384600 Pavir.3KG571300 Pavir.5NG385400 Pavir.3KG001200 Pavir.9NG641700 Pavir.2NG627100 Pavir.9KG410500 Pavir.9KG115900 Pavir.4KG071900
Pavir.1KG488600 Pavir.5NG285000 Pavir.9KG532600 Pavir.6KG353200 Pavir.7NG426500 Pavir.8KG396300 Pavir.J757800 Pavir.7NG174800 Pavir.5KG668700 Pavir.2KG078700 Pavir.9KG369900 Pavir.9KG181200 Pavir.7NG333400 Pavir.7KG070100 Pavir.2NG277400 Pavir.1KG398700 Pavir.J349800 Pavir.4NG267600 Pavir.6NG011200 Pavir.7KG190400 Pavir.J008900 Pavir.5KG558300 Pavir.3NG287600 Pavir.7KG382300 Pavir.7NG163300
Pavir.J676700 Pavir.5KG283900 Pavir.7KG026500 Pavir.1NG032300 Pavir.5KG097300 Pavir.9KG380900 Pavir.4KG252000 Pavir.4KG184100 Pavir.7KG189300 Pavir.4NG078800 Pavir.5KG603100 Pavir.7NG321800 Pavir.2NG155800 Pavir.2KG109000 Pavir.9KG061300 Pavir.7NG103100 Pavir.1KG540900 Pavir.4KG079300 Pavir.1NG082500 Pavir.6KG143300 Pavir.3NG007200 Pavir.6KG131200 Pavir.1NG436900 Pavir.9KG549900 Pavir.5KG415700
Pavir.1NG000700 Pavir.2KG417400 Pavir.2NG647800 Pavir.J160500 Pavir.3NG273200 Pavir.J617700 Pavir.1NG284400 Pavir.2NG314000 Pavir.4KG195900 Pavir.5NG086200 Pavir.2KG176900 Pavir.8NG067600 Pavir.4KG234200 Pavir.6KG005900 Pavir.5NG591300 Pavir.9NG537600 Pavir.J266800 Pavir.1KG368800 Pavir.3NG272700 Pavir.1KG557500 Pavir.9KG641500 Pavir.3KG077200 Pavir.2KG085700 Pavir.5KG101500 Pavir.5NG534300
Pavir.5KG151900 Pavir.7NG322600 Pavir.9NG558000 Pavir.9KG459800 Pavir.3KG466500 Pavir.5NG540900 Pavir.J755800 Pavir.7NG041600 Pavir.J092500 Pavir.5KG538000 Pavir.4KG092100 Pavir.2NG349900 Pavir.8KG314100 Pavir.8KG087700 Pavir.3KG030800 Pavir.2NG149300 Pavir.3KG143800 Pavir.8KG373300 Pavir.2KG121500 Pavir.2NG294000 Pavir.9NG064600 Pavir.4NG249500 Pavir.9NG110400 Pavir.1KG403200 Pavir.3KG289600
Pavir.J508700 Pavir.6KG103400 Pavir.1NG162600 Pavir.5NG298000 Pavir.8KG064100 Pavir.7NG096300 Pavir.4NG282500 Pavir.9NG545600 Pavir.5KG275700 Pavir.8NG275900 Pavir.5KG584800 Pavir.2KG262500 Pavir.2KG058200 Pavir.4KG391000 Pavir.2KG477400 Pavir.7KG410500 Pavir.5NG441200 Pavir.9KG226200 Pavir.4NG038400 Pavir.5NG069500 Pavir.6KG415000 Pavir.9KG316100 Pavir.J401800 Pavir.7KG230400 Pavir.6KG028500
Pavir.4KG349700 Pavir.8KG226800 Pavir.6NG274200 Pavir.8KG116900 Pavir.J690900 Pavir.5NG606600 Pavir.9NG327300 Pavir.8NG066900 Pavir.8KG285900 Pavir.4KG083300 Pavir.5KG639300 Pavir.8KG376900 Pavir.2KG268900 Pavir.3NG111600 Pavir.3KG290000 Pavir.2KG210800 Pavir.J269400 Pavir.7KG425000 Pavir.1KG042800 Pavir.6KG047400 Pavir.5NG123000 Pavir.1NG046400 Pavir.7NG353500 Pavir.5NG149000 Pavir.7NG235900
Pavir.9NG102300 Pavir.1NG094300 Pavir.7NG184900 Pavir.5NG591900 Pavir.J353500 Pavir.8KG157600 Pavir.5KG764500 Pavir.5KG378800 Pavir.4KG245300 Pavir.1NG263100 Pavir.5KG070900 Pavir.1KG239100 Pavir.1KG081800 Pavir.5KG123400 Pavir.8NG289700 Pavir.2NG166700 Pavir.7KG120500 Pavir.5NG351600 Pavir.9NG576900 Pavir.9KG496100 Pavir.3NG019300 Pavir.3KG056200 Pavir.6KG060100 Pavir.9KG448000 Pavir.2KG304000
Pavir.6KG095700 Pavir.7KG076600 Pavir.2NG417200 Pavir.5KG033400 Pavir.7KG035500 Pavir.5NG590900 Pavir.5NG608800 Pavir.5NG091500 Pavir.2KG559200 Pavir.1NG513300 Pavir.3KG309700 Pavir.1KG007200 Pavir.J280900 Pavir.4NG030600 Pavir.5KG281400 Pavir.5KG607300 Pavir.4NG287400 Pavir.J304700 Pavir.3KG288700 Pavir.5NG541000 Pavir.1KG276600 Pavir.7NG321700 Pavir.J504500 Pavir.2KG365900 Pavir.3KG269300
Pavir.3NG200900 Pavir.4NG185600 Pavir.9NG479100 Pavir.4KG390900 Pavir.8KG330100 Pavir.J489100 Pavir.6KG013200 Pavir.4KG355400 Pavir.6KG296000 Pavir.8KG145100 Pavir.8KG269700 Pavir.2KG146400 Pavir.2NG366000 Pavir.7NG292000 Pavir.1KG273800 Pavir.4KG316400 Pavir.7NG367400 Pavir.4NG199700 Pavir.5NG507200 Pavir.1KG501200 Pavir.2KG103000 Pavir.3NG198000 Pavir.1KG493800 Pavir.7NG345800 Pavir.5KG322600
Pavir.8KG391000 Pavir.5KG395900 Pavir.J072600 Pavir.J197400 Pavir.9NG391600 Pavir.8NG191200 Pavir.6KG392400 Pavir.5NG603400 Pavir.5NG359300 Pavir.9NG476700 Pavir.1NG024700 Pavir.6NG063000 Pavir.5KG663800 Pavir.3KG134800 Pavir.J758900 Pavir.6KG290700 Pavir.2NG070500 Pavir.J583200 Pavir.9KG235400 Pavir.5KG609000 Pavir.5KG474300 Pavir.8KG225200 Pavir.2KG450300 Pavir.3KG531000 Pavir.5NG286100
Pavir.6KG096300 Pavir.4KG034100 Pavir.8KG052800 Pavir.4KG138900 Pavir.1KG463600 Pavir.3NG093800 Pavir.9NG026700 Pavir.7NG271900 Pavir.9KG073700 Pavir.1KG498400 Pavir.5KG464400 Pavir.1KG455000 Pavir.8NG183100 Pavir.1KG377300 Pavir.3NG216100 Pavir.J732800 Pavir.1NG516400 Pavir.8KG300600 Pavir.8KG271500 Pavir.9KG050800 Pavir.5KG006700 Pavir.5NG383000 Pavir.3NG187900 Pavir.8NG092700 Pavir.4NG275000
Pavir.1NG041400 Pavir.J011800 Pavir.3KG060300 Pavir.6KG258700 Pavir.2NG032500 Pavir.9KG482400 Pavir.5KG010200 Pavir.9KG260400 Pavir.2NG420600 Pavir.8KG226700 Pavir.9NG637300 Pavir.1KG541700 Pavir.9KG312900 Pavir.2NG182100 Pavir.1KG215000 Pavir.9NG001100 Pavir.5NG110500 Pavir.2NG061300 Pavir.2NG378500 Pavir.5NG364700 Pavir.7NG326000 Pavir.7NG401300 Pavir.2KG065300 Pavir.6NG011300 Pavir.3KG493500
Pavir.8NG044600 Pavir.3KG322800 Pavir.2NG125000 Pavir.5KG714900 Pavir.5NG030200 Pavir.5KG539700 Pavir.4KG386200 Pavir.1KG032800 Pavir.2NG645500 Pavir.2NG627700 Pavir.8NG209600 Pavir.4KG123400 Pavir.1KG215100 Pavir.5NG035600 Pavir.3NG073300 Pavir.7NG438600 Pavir.2NG620600 Pavir.1KG051000 Pavir.9KG551800 Pavir.9NG532400 Pavir.2KG101800 Pavir.7KG210700 Pavir.2NG010000 Pavir.8KG274500 Pavir.7KG201300
Pavir.5NG210600 Pavir.9KG312000 Pavir.5KG202000 Pavir.2KG289000 Pavir.9NG295300 Pavir.1NG155500 Pavir.1NG502300 Pavir.8KG312800 Pavir.J043100 Pavir.3KG195300 Pavir.2NG323600 Pavir.9NG496800 Pavir.5KG082300 Pavir.9KG352500 Pavir.7NG251500 Pavir.J342800 Pavir.1NG270900 Pavir.7NG437400 Pavir.4NG045300 Pavir.7NG322700 Pavir.6KG164900 Pavir.9KG611300 Pavir.3NG208300 Pavir.8KG094900 Pavir.4NG078900
Pavir.6KG229600 Pavir.J354000 Pavir.1NG106200 Pavir.6KG392000 Pavir.2NG255600 Pavir.7NG317700 Pavir.3KG505900 Pavir.5NG549900 Pavir.2KG237500 Pavir.2NG264700 Pavir.4NG181700 Pavir.1NG341700 Pavir.5KG275500 Pavir.3NG198700 Pavir.5NG166800 Pavir.7KG244400 Pavir.6KG319000 Pavir.1NG378900 Pavir.6NG062200 Pavir.6NG346600 Pavir.5NG282400 Pavir.4NG319300 Pavir.9KG299000 Pavir.8NG032800 Pavir.9NG390200
Pavir.1NG051300 Pavir.1KG257100 Pavir.2KG575200 Pavir.1KG453400 Pavir.3NG117000 Pavir.7NG443200 Pavir.5KG128400 Pavir.2NG241000 Pavir.2NG647200 Pavir.9KG636200 Pavir.9NG565900 Pavir.6KG165000 Pavir.J154600 Pavir.9NG090900 Pavir.5NG333700 Pavir.9NG310500 Pavir.3KG478300 Pavir.4KG187200 Pavir.7KG338700 Pavir.2KG531300 Pavir.5NG351700 Pavir.1KG557300 Pavir.7NG111000 Pavir.1KG548800 Pavir.8KG211200
Pavir.7NG003500 Pavir.7KG004800 Pavir.6KG087400 Pavir.4KG034200 Pavir.9KG029700 Pavir.6NG215100 Pavir.J642500 Pavir.6KG186900 Pavir.5NG451200 Pavir.5NG595400 Pavir.2NG631200 Pavir.3KG531100 Pavir.2NG161000 Pavir.1NG007200 Pavir.8KG081100 Pavir.9KG234000 Pavir.2NG569700 Pavir.7NG212100 Pavir.9NG777200 Pavir.4NG132100 Pavir.7NG119900 Pavir.9NG469100 Pavir.2NG593900 Pavir.8NG092600 Pavir.9NG254900
Pavir.7NG380200 Pavir.9KG372000 Pavir.5NG079900 Pavir.3KG433700 Pavir.2NG647100 Pavir.J573200 Pavir.9NG075900 Pavir.3KG375700 Pavir.8NG054300 Pavir.5KG771800 Pavir.5NG544300 Pavir.5KG558400 Pavir.5NG282300 Pavir.6KG273300 Pavir.4NG030500 Pavir.5KG710300 Pavir.3KG424500 Pavir.5KG211700 Pavir.3KG375600 Pavir.8KG302800 Pavir.4KG279200 Pavir.4KG294700 Pavir.1NG501600 Pavir.3NG300600 Pavir.2NG632200
Pavir.9NG256100 Pavir.5NG160300 Pavir.2NG051700 Pavir.1NG559800 Pavir.9NG701600 Pavir.3KG208500 Pavir.9KG129300 Pavir.6KG394300 Pavir.3KG464800 Pavir.J549800 Pavir.4NG245900 Pavir.3KG487300 Pavir.1NG501500 Pavir.7NG008800 Pavir.4NG009700 Pavir.7KG329400 Pavir.1KG418400 Pavir.1NG018600 Pavir.7KG146900 Pavir.J435400 Pavir.8KG350600 Pavir.2KG501700 Pavir.3KG079200 Pavir.9KG017300 Pavir.8KG134500
Pavir.9NG185400 Pavir.6NG177100 Pavir.3NG271200 Pavir.9NG310900 Pavir.5NG508800 Pavir.8NG326700 Pavir.6NG358800 Pavir.7NG365100 Pavir.8KG395600 Pavir.7KG137700 Pavir.9NG534800 Pavir.9NG775700 Pavir.7NG382100 Pavir.9NG558100 Pavir.7NG278000 Pavir.6NG193500 Pavir.J170000 Pavir.7KG174500 Pavir.J496900 Pavir.7NG113400 Pavir.J364300 Pavir.9NG121600 Pavir.9NG185300 Pavir.1KG092200 Pavir.8KG321000
Pavir.6NG264800 Pavir.2NG397600 Pavir.6KG253700 Pavir.6KG023400 Pavir.8KG057700 Pavir.7NG372800 Pavir.2NG582700 Pavir.8KG121900 Pavir.3KG358900 Pavir.9KG273700 Pavir.9NG230700 Pavir.3KG284200 Pavir.9KG041300 Pavir.3KG458500 Pavir.8NG035800 Pavir.1NG413100 Pavir.9NG413300 Pavir.5NG605900 Pavir.9NG760400 Pavir.9KG509000 Pavir.9KG308600 Pavir.8KG125400 Pavir.5NG035200 Pavir.2KG327500 Pavir.3NG317000
Pavir.9NG402400 Pavir.2NG093200 Pavir.5NG364900 Pavir.9KG016000 Pavir.1NG354000 Pavir.3NG305300 Pavir.7NG291400 Pavir.2NG349800 Pavir.8KG072800 Pavir.9KG020600 Pavir.4NG267500 Pavir.2NG441900 Pavir.8NG346100 Pavir.7KG333500 Pavir.7NG245500 Pavir.4NG063600 Pavir.3KG319800 Pavir.9KG276600 Pavir.5NG067700 Pavir.4KG078300 Pavir.2KG555600 Pavir.5KG411300 Pavir.9NG641800 Pavir.7NG028400 Pavir.8NG032900
Pavir.5KG713200 Pavir.1NG115200 Pavir.3KG036800 Pavir.1KG091700 Pavir.7NG107100 Pavir.4NG189400 Pavir.9KG415800 Pavir.9KG136400 Pavir.5NG154800 Pavir.1KG104200 Pavir.7KG047900 Pavir.J504400 Pavir.9KG172000 Pavir.8KG151900 Pavir.5NG135100 Pavir.1KG117300 Pavir.7NG226200 Pavir.5NG049600 Pavir.3KG170700 Pavir.9NG835000 Pavir.5KG506200 Pavir.1KG241200 Pavir.8KG082500 Pavir.3KG460000

Targets with a motif in a conserved element (3673):
Pavir.1KG000400, Pavir.1KG001600, Pavir.1KG001700, Pavir.1KG002700, Pavir.1KG002800, Pavir.1KG003000, Pavir.1KG004000, Pavir.1KG008800, Pavir.1KG010300, Pavir.1KG012600, Pavir.1KG012800, Pavir.1KG024100, Pavir.1KG024300, Pavir.1KG026600, Pavir.1KG027100, Pavir.1KG027600, Pavir.1KG028300, Pavir.1KG029500, Pavir.1KG029800, Pavir.1KG032200, Pavir.1KG032400, Pavir.1KG034700, Pavir.1KG035000, Pavir.1KG037300, Pavir.1KG038100,
Pavir.1KG039100, Pavir.1KG041500, Pavir.1KG045700, Pavir.1KG048200, Pavir.1KG050300, Pavir.1KG050400, Pavir.1KG058000, Pavir.1KG069400, Pavir.1KG069600, Pavir.1KG072000, Pavir.1KG075500, Pavir.1KG081100, Pavir.1KG082700, Pavir.1KG091500, Pavir.1KG093600, Pavir.1KG094100, Pavir.1KG099600, Pavir.1KG100200, Pavir.1KG100300, Pavir.1KG103500, Pavir.1KG103600, Pavir.1KG103700, Pavir.1KG109500, Pavir.1KG110100, Pavir.1KG111300,
Pavir.1KG119800, Pavir.1KG120100, Pavir.1KG123400, Pavir.1KG136400, Pavir.1KG138500, Pavir.1KG140000, Pavir.1KG145600, Pavir.1KG151900, Pavir.1KG172600, Pavir.1KG175300, Pavir.1KG176000, Pavir.1KG176100, Pavir.1KG177500, Pavir.1KG178300, Pavir.1KG178400, Pavir.1KG180300, Pavir.1KG181200, Pavir.1KG182500, Pavir.1KG184800, Pavir.1KG186700, Pavir.1KG191000, Pavir.1KG200400, Pavir.1KG203000, Pavir.1KG209500, Pavir.1KG209900,
Pavir.1KG210300, Pavir.1KG220400, Pavir.1KG223100, Pavir.1KG226700, Pavir.1KG227500, Pavir.1KG228800, Pavir.1KG229400, Pavir.1KG234700, Pavir.1KG236300, Pavir.1KG237100, Pavir.1KG238000, Pavir.1KG242300, Pavir.1KG248200, Pavir.1KG252900, Pavir.1KG257000, Pavir.1KG259500, Pavir.1KG264100, Pavir.1KG265100, Pavir.1KG280500, Pavir.1KG283400, Pavir.1KG284600, Pavir.1KG292000, Pavir.1KG292200, Pavir.1KG296700, Pavir.1KG306500,
Pavir.1KG309700, Pavir.1KG313400, Pavir.1KG313800, Pavir.1KG314000, Pavir.1KG314600, Pavir.1KG317800, Pavir.1KG322900, Pavir.1KG324000, Pavir.1KG327900, Pavir.1KG329200, Pavir.1KG333700, Pavir.1KG339700, Pavir.1KG350400, Pavir.1KG355200, Pavir.1KG359300, Pavir.1KG360200, Pavir.1KG360300, Pavir.1KG360400, Pavir.1KG363100, Pavir.1KG368100, Pavir.1KG371300, Pavir.1KG377500, Pavir.1KG384900, Pavir.1KG387200, Pavir.1KG394000,
Pavir.1KG394700, Pavir.1KG394900, Pavir.1KG395600, Pavir.1KG402000, Pavir.1KG402900, Pavir.1KG407000, Pavir.1KG408200, Pavir.1KG411100, Pavir.1KG412700, Pavir.1KG412800, Pavir.1KG413500, Pavir.1KG415400, Pavir.1KG415500, Pavir.1KG416100, Pavir.1KG416600, Pavir.1KG418700, Pavir.1KG420300, Pavir.1KG428300, Pavir.1KG432800, Pavir.1KG433900, Pavir.1KG434900, Pavir.1KG437100, Pavir.1KG438200, Pavir.1KG439200, Pavir.1KG445800,
Pavir.1KG447900, Pavir.1KG448000, Pavir.1KG449300, Pavir.1KG450100, Pavir.1KG455500, Pavir.1KG456500, Pavir.1KG467200, Pavir.1KG468000, Pavir.1KG469400, Pavir.1KG473600, Pavir.1KG474100, Pavir.1KG474400, Pavir.1KG474800, Pavir.1KG476000, Pavir.1KG481000, Pavir.1KG486700, Pavir.1KG490100, Pavir.1KG492700, Pavir.1KG494300, Pavir.1KG495400, Pavir.1KG495700, Pavir.1KG496900, Pavir.1KG497400, Pavir.1KG499600, Pavir.1KG503600,
Pavir.1KG510100, Pavir.1KG510200, Pavir.1KG511100, Pavir.1KG513200, Pavir.1KG513900, Pavir.1KG515600, Pavir.1KG519500, Pavir.1KG522400, Pavir.1KG523700, Pavir.1KG523800, Pavir.1KG526700, Pavir.1KG529100, Pavir.1KG536200, Pavir.1KG536800, Pavir.1KG538800, Pavir.1KG540600, Pavir.1KG541400, Pavir.1KG543500, Pavir.1KG547800, Pavir.1KG548200, Pavir.1KG549500, Pavir.1KG552200, Pavir.1KG555000, Pavir.1NG000600, Pavir.1NG001500,
Pavir.1NG002400, Pavir.1NG004000, Pavir.1NG008100, Pavir.1NG009500, Pavir.1NG009600, Pavir.1NG017600, Pavir.1NG020000, Pavir.1NG021300, Pavir.1NG025600, Pavir.1NG026400, Pavir.1NG027200, Pavir.1NG028000, Pavir.1NG029800, Pavir.1NG030900, Pavir.1NG033400, Pavir.1NG033600, Pavir.1NG038300, Pavir.1NG041100, Pavir.1NG044600, Pavir.1NG045500, Pavir.1NG046300, Pavir.1NG047500, Pavir.1NG047600, Pavir.1NG048000, Pavir.1NG053400,
Pavir.1NG054800, Pavir.1NG054900, Pavir.1NG057900, Pavir.1NG058000, Pavir.1NG062100, Pavir.1NG062200, Pavir.1NG063100, Pavir.1NG064500, Pavir.1NG073000, Pavir.1NG073400, Pavir.1NG074000, Pavir.1NG078400, Pavir.1NG079200, Pavir.1NG080500, Pavir.1NG086300, Pavir.1NG086700, Pavir.1NG087100, Pavir.1NG093800, Pavir.1NG095200, Pavir.1NG096600, Pavir.1NG104600, Pavir.1NG106000, Pavir.1NG109600, Pavir.1NG112000, Pavir.1NG116500,
Pavir.1NG118800, Pavir.1NG121500, Pavir.1NG121600, Pavir.1NG123000, Pavir.1NG128300, Pavir.1NG130300, Pavir.1NG131600, Pavir.1NG133200, Pavir.1NG140900, Pavir.1NG168800, Pavir.1NG175200, Pavir.1NG178200, Pavir.1NG178300, Pavir.1NG179100, Pavir.1NG181600, Pavir.1NG187700, Pavir.1NG211500, Pavir.1NG215400, Pavir.1NG217800, Pavir.1NG218100, Pavir.1NG220100, Pavir.1NG222900, Pavir.1NG225500, Pavir.1NG228900, Pavir.1NG238800,
Pavir.1NG241500, Pavir.1NG243700, Pavir.1NG252500, Pavir.1NG258600, Pavir.1NG259400, Pavir.1NG259500, Pavir.1NG260900, Pavir.1NG261600, Pavir.1NG262700, Pavir.1NG271200, Pavir.1NG271300, Pavir.1NG276100, Pavir.1NG276700, Pavir.1NG284100, Pavir.1NG285300, Pavir.1NG287800, Pavir.1NG288000, Pavir.1NG289600, Pavir.1NG293500, Pavir.1NG294600, Pavir.1NG299100, Pavir.1NG300600, Pavir.1NG303800, Pavir.1NG307700, Pavir.1NG309000,
Pavir.1NG311600, Pavir.1NG317200, Pavir.1NG319700, Pavir.1NG321100, Pavir.1NG322800, Pavir.1NG323400, Pavir.1NG326300, Pavir.1NG326800, Pavir.1NG330100, Pavir.1NG332600, Pavir.1NG334900, Pavir.1NG342800, Pavir.1NG343100, Pavir.1NG345600, Pavir.1NG350200, Pavir.1NG353400, Pavir.1NG354600, Pavir.1NG360000, Pavir.1NG366700, Pavir.1NG377600, Pavir.1NG379200, Pavir.1NG381300, Pavir.1NG382100, Pavir.1NG382200, Pavir.1NG382400,
Pavir.1NG383100, Pavir.1NG385400, Pavir.1NG386700, Pavir.1NG387400, Pavir.1NG388300, Pavir.1NG389400, Pavir.1NG390800, Pavir.1NG394000, Pavir.1NG398200, Pavir.1NG401000, Pavir.1NG401100, Pavir.1NG402000, Pavir.1NG404700, Pavir.1NG404900, Pavir.1NG408000, Pavir.1NG409100, Pavir.1NG411300, Pavir.1NG411500, Pavir.1NG412100, Pavir.1NG413400, Pavir.1NG417600, Pavir.1NG422500, Pavir.1NG422600, Pavir.1NG424000, Pavir.1NG424600,
Pavir.1NG424700, Pavir.1NG424900, Pavir.1NG425300, Pavir.1NG427800, Pavir.1NG430800, Pavir.1NG439300, Pavir.1NG439700, Pavir.1NG442600, Pavir.1NG443500, Pavir.1NG444700, Pavir.1NG444900, Pavir.1NG446600, Pavir.1NG448400, Pavir.1NG449100, Pavir.1NG455000, Pavir.1NG456100, Pavir.1NG457700, Pavir.1NG457900, Pavir.1NG460600, Pavir.1NG463600, Pavir.1NG465100, Pavir.1NG467000, Pavir.1NG467100, Pavir.1NG468000, Pavir.1NG469000,
Pavir.1NG474100, Pavir.1NG475000, Pavir.1NG476300, Pavir.1NG477000, Pavir.1NG479100, Pavir.1NG497900, Pavir.1NG500300, Pavir.1NG509500, Pavir.1NG513700, Pavir.1NG515300, Pavir.1NG516000, Pavir.1NG516600, Pavir.1NG516800, Pavir.1NG521000, Pavir.1NG529700, Pavir.1NG530200, Pavir.1NG533000, Pavir.1NG535300, Pavir.1NG538000, Pavir.1NG544000, Pavir.1NG544600, Pavir.1NG545500, Pavir.1NG547600, Pavir.1NG549600, Pavir.1NG550100,
Pavir.1NG551100, Pavir.1NG554400, Pavir.1NG554500, Pavir.1NG555000, Pavir.1NG556600, Pavir.1NG556700, Pavir.1NG558100, Pavir.1NG558200, Pavir.1NG559500, Pavir.1NG559900, Pavir.1NG560100, Pavir.1NG561000, Pavir.1NG561400, Pavir.1NG561600, Pavir.1NG565400, Pavir.2KG003400, Pavir.2KG011800, Pavir.2KG012900, Pavir.2KG023800, Pavir.2KG024200, Pavir.2KG040800, Pavir.2KG042800, Pavir.2KG043000, Pavir.2KG049900, Pavir.2KG054400,
Pavir.2KG061200, Pavir.2KG062900, Pavir.2KG063300, Pavir.2KG063400, Pavir.2KG066400, Pavir.2KG067700, Pavir.2KG068000, Pavir.2KG068500, Pavir.2KG071300, Pavir.2KG071900, Pavir.2KG073100, Pavir.2KG082800, Pavir.2KG083900, Pavir.2KG085000, Pavir.2KG087800, Pavir.2KG087900, Pavir.2KG096900, Pavir.2KG100900, Pavir.2KG101200, Pavir.2KG111900, Pavir.2KG114300, Pavir.2KG115000, Pavir.2KG117600, Pavir.2KG117800, Pavir.2KG118800,
Pavir.2KG121200, Pavir.2KG127600, Pavir.2KG134300, Pavir.2KG134600, Pavir.2KG136000, Pavir.2KG136300, Pavir.2KG136600, Pavir.2KG139200, Pavir.2KG139900, Pavir.2KG140700, Pavir.2KG143400, Pavir.2KG148400, Pavir.2KG156800, Pavir.2KG161200, Pavir.2KG162300, Pavir.2KG169800, Pavir.2KG185900, Pavir.2KG192300, Pavir.2KG192400, Pavir.2KG193400, Pavir.2KG203400, Pavir.2KG205700, Pavir.2KG211200, Pavir.2KG222400, Pavir.2KG226200,
Pavir.2KG228600, Pavir.2KG228700, Pavir.2KG229400, Pavir.2KG230000, Pavir.2KG231400, Pavir.2KG248800, Pavir.2KG249500, Pavir.2KG250100, Pavir.2KG257200, Pavir.2KG263200, Pavir.2KG269700, Pavir.2KG270500, Pavir.2KG272300, Pavir.2KG276200, Pavir.2KG277200, Pavir.2KG278200, Pavir.2KG278900, Pavir.2KG286800, Pavir.2KG297200, Pavir.2KG303900, Pavir.2KG306300, Pavir.2KG311500, Pavir.2KG314200, Pavir.2KG315800, Pavir.2KG323500,
Pavir.2KG327800, Pavir.2KG331500, Pavir.2KG335700, Pavir.2KG337500, Pavir.2KG347400, Pavir.2KG348700, Pavir.2KG350000, Pavir.2KG350700, Pavir.2KG351800, Pavir.2KG356600, Pavir.2KG356900, Pavir.2KG357000, Pavir.2KG360800, Pavir.2KG363100, Pavir.2KG363300, Pavir.2KG364500, Pavir.2KG365300, Pavir.2KG374000, Pavir.2KG376800, Pavir.2KG379500, Pavir.2KG380700, Pavir.2KG381800, Pavir.2KG385100, Pavir.2KG386300, Pavir.2KG386500,
Pavir.2KG386600, Pavir.2KG391800, Pavir.2KG399600, Pavir.2KG399700, Pavir.2KG402800, Pavir.2KG405300, Pavir.2KG408600, Pavir.2KG408700, Pavir.2KG410200, Pavir.2KG415900, Pavir.2KG417000, Pavir.2KG420300, Pavir.2KG421800, Pavir.2KG422300, Pavir.2KG431700, Pavir.2KG434100, Pavir.2KG437300, Pavir.2KG437400, Pavir.2KG440500, Pavir.2KG441800, Pavir.2KG441900, Pavir.2KG443400, Pavir.2KG451800, Pavir.2KG454500, Pavir.2KG454600,
Pavir.2KG456200, Pavir.2KG456300, Pavir.2KG456500, Pavir.2KG457600, Pavir.2KG460500, Pavir.2KG460600, Pavir.2KG463500, Pavir.2KG472400, Pavir.2KG476300, Pavir.2KG486900, Pavir.2KG489500, Pavir.2KG494400, Pavir.2KG494500, Pavir.2KG494900, Pavir.2KG495500, Pavir.2KG496000, Pavir.2KG497500, Pavir.2KG498500, Pavir.2KG498600, Pavir.2KG501000, Pavir.2KG502100, Pavir.2KG505300, Pavir.2KG506500, Pavir.2KG507600, Pavir.2KG513800,
Pavir.2KG514100, Pavir.2KG515700, Pavir.2KG517000, Pavir.2KG518700, Pavir.2KG524900, Pavir.2KG530200, Pavir.2KG530600, Pavir.2KG532300, Pavir.2KG534600, Pavir.2KG534700, Pavir.2KG534800, Pavir.2KG535700, Pavir.2KG537200, Pavir.2KG540300, Pavir.2KG544000, Pavir.2KG549400, Pavir.2KG552600, Pavir.2KG557100, Pavir.2KG563300, Pavir.2KG566600, Pavir.2KG566700, Pavir.2KG570100, Pavir.2KG570200, Pavir.2KG572100, Pavir.2KG572600,
Pavir.2KG574900, Pavir.2KG575000, Pavir.2KG576700, Pavir.2KG578900, Pavir.2KG579000, Pavir.2KG580000, Pavir.2KG585900, Pavir.2KG586000, Pavir.2KG587600, Pavir.2KG593000, Pavir.2NG020900, Pavir.2NG026900, Pavir.2NG029600, Pavir.2NG031800, Pavir.2NG033400, Pavir.2NG034100, Pavir.2NG041500, Pavir.2NG046100, Pavir.2NG047100, Pavir.2NG047500, Pavir.2NG048300, Pavir.2NG049000, Pavir.2NG049100, Pavir.2NG054200, Pavir.2NG054800
